AGORA2 Klebsiella sp 1 1 55: Inositol phosphate metabolism
Organism: Klebsiella sp 1 1 55
9 reactions and 12 genes.
Reactions are grouped by the subsystem they have in other AGORA2 strains.

1. Myo-Inositol 1-Phosphatase, EC 3.1.3.25
   H2O + 1D-myo-inositol 1-phosphate(2-) -> myo-inositol + phosphate  (cytoplasm)
   Genes: 469608.3.peg.2694 or 469608.3.peg.4189 or 469608.3.peg.43

2. inositol 2 dehydrogenase, EC 1.1.1.18
   myo-inositol + NAD+ -> 2-Inosose + H+ + NADH  (cytoplasm)
   Genes: 469608.3.peg.2558 and 469608.3.peg.2559 and 469608.3.peg.2561

3. 2-Inosose dehydratase, EC 4.2.1.44
   2-Inosose -> D-2,3-Diketo 4-deoxy-epi-inositol + H2O  (cytoplasm)
   Genes: 469608.3.peg.1076 or 469608.3.peg.2557 or 469608.3.peg.3971

4. D-2,3-Diketo 4-deoxy-epi-inositol dehydratase, EC 3.7.1
   D-2,3-Diketo 4-deoxy-epi-inositol + H2O -> 2-deoxy-5-keto-D-gluconic acid + H+  (cytoplasm)
   Genes: 469608.3.peg.3974

5. 5-deoxy-glucuronate isomerase (EC 5.3.1.-), EC 5.3.1.30
   5-Deoxy glucuronic acid <-> 2-deoxy-5-keto-D-gluconic acid  (cytoplasm)
   Genes: 469608.3.peg.3978

6. 2-Deoxy-5-Keto-D-gluconate kinase, EC 2.7.1.92
   ATP + 2-deoxy-5-keto-D-gluconic acid -> ADP + 6-phosphonato-5-dehydro-2-deoxy-D-gluconate(3-) + H+  (cytoplasm)
   Genes: 469608.3.peg.3976 and 469608.3.peg.3978

7. D-2,3-Dikety 4-deoxy-epi-inisitol dehydratase, EC 3.7.1.22
   D-2,3-Diketo 4-deoxy-epi-inositol + H2O -> 5-Deoxy glucuronic acid + H+  (cytoplasm)
   Genes: 469608.3.peg.3974

8. Myo-Inositol 3-Phosphatase, EC 3.1.3.25
   H2O + 1D-myo-inositol 3-phosphate(2-) -> myo-inositol + phosphate  (cytoplasm)
   Genes: 469608.3.peg.2694 or 469608.3.peg.4189 or 469608.3.peg.43

9. Myo-Inositol 4-Phosphatase, EC 3.1.3.25
   H2O + 1D-myo-inositol 4-phosphate(2-) -> myo-inositol + phosphate  (cytoplasm)
   Genes: 469608.3.peg.2694 or 469608.3.peg.4189 or 469608.3.peg.43